Gluconeogenesis in Methanolobus profundi

Class: Carbohydrate biosynthesis. Proteins placed by automatic annotation (unreviewed entries).

Member: pyruvate, water dikinase (EC 2.7.9.2). Genes: SAMN04488696_0932 (A0A1I4PVS0)
  pyruvate + ATP + H2O = phosphoenolpyruvate + AMP + phosphate + 2 H(+) [RHEA:11364]
Member: triose-phosphate isomerase (EC 5.3.1.1). Genes: tpiA (SAMN04488696_2306, A0A1I4TK63)
  D-glyceraldehyde 3-phosphate = dihydroxyacetone phosphate [RHEA:18585]
